Eukaryotic Translation Initiation

Organism: Drosophila melanogaster
Source: Reactome R-DME-72613; GO: translational initiation (GO:0006413)

Inferred computationally, by protein orthology, from the curated human pathway; names of forms and residue numbers follow that pathway's proteins.

PMID: 20444697

Parent pathway: Translation
Contains the pathways:
- Cap-dependent Translation Initiation
- L13a-mediated translational silencing of Ceruloplasmin expression

Members (sub-pathways included) (109): CG4612, RpL10, RpL10Ab, RpL11, RpL12, RpL13, RpL13A, RpL14, RpL15, RpL17, RpL18, RpL18A, RpL19, RpL21, RpL22, RpL22-like, RpL23, RpL23A, RpL24, RpL26, RpL27, RpL27A, RpL28, RpL29, RpL3, RpL30, RpL31, RpL32, RpL35, RpL35A, RpL36, RpL36A, RpL37-1, RpL38, RpL39, RpL4, RpL40, RpL5, RpL6, RpL7, RpL7A, RpL8, RpL9, RpLP0, RpLP1, RpLP2, RpS10b, RpS11, RpS12, RpS13, RpS14a, RpS14b, RpS15, RpS15Aa, RpS16, RpS17, RpS18, RpS19a, RpS2, RpS20, RpS21, RpS23, RpS24, RpS25, RpS26, RpS27, RpS28b, RpS29, RpS3, RpS3A, RpS4, RpS5a, RpS5b, RpS6, RpS7, RpS8, RpS9, Thor, Ubi-p5E, eIF1A, eIF2Balpha, eIF2Bbeta, eIF2Bdelta, eIF2Bepsilon, eIF2Bgamma, eIF2alpha, eIF2beta, eIF2gamma, eIF3a, eIF3b, eIF3c, eIF3d1, eIF3e, eIF3f1, eIF3g1, eIF3h, eIF3i, eIF3j, eIF3k, eIF3l, eIF3m, eIF4A, eIF4E1, eIF4G1, eIF4H1, eIF5, eIF5B, pAbp, sta